# RNA biosynthesis > DNA-dependent RNA polymerase complexes > RNA polymerase I/II/III/IV/V shared components > component *(NRP-ABCDE6)

Organism: Solanum tuberosum
Source: MapMan bin assignment (Mercator4 v7, UniTato)

Genes assigned to this bin (1):
- Soltu.DM.09G002460

Identifier: 14.1.6.1
Parent bin: RNA biosynthesis > DNA-dependent RNA polymerase complexes > RNA polymerase I/II/III/IV/V shared components
